Organism: Rattus norvegicus (translated from human by orthology)
Evidence: text mining, prediction, high-throughput screens or automatic expansion of pathway diagrams; not curated as such by hand

Text-mined or predicted regulation:
Cdk1 (Cyclin-dependent kinase 1) acts on [this gene product] [NetworKIN; PMID 17570479]
Gsk3b acts on [this gene product] [NetworKIN; PMID 17570479]
Mapk1 acts on [this gene product] [NetworKIN; PMID 17570479]
Mapk8 acts on [this gene product] [NetworKIN; PMID 17570479]
Transcription factors without a cited paper, each regulates transcription of [this gene product]: A0A8I5ZMQ8, Egr1, Esr1, Hnf4a, Prdm14, Tfap2c [PAZAR, DoRothEA confidence D]

Target: F1LSD1
Identifier: F1LSD1